Organism: Haloprofundus marisrubri. Proteins placed by automatic annotation (unreviewed entries).

Sub-pathway: 4-methyl-5-(2-phosphoethyl)-thiazole from 5-(2-hydroxyethyl)-4-methylthiazole
Step 1 of 1: hydroxyethylthiazole kinase (EC 2.7.1.50). Genes: thiM (AUR64_03045, A0A0W1RDQ4)
  5-(2-hydroxyethyl)-4-methylthiazole + ATP = 4-methyl-5-(2-phosphooxyethyl)-thiazole + ADP + H(+) [RHEA:24212]

Sub-pathway: thiamine phosphate from 4-amino-2-methyl-5-diphosphomethylpyrimidine and 4-methyl-5-(2-phosphoethyl)-thiazole
Step 1 of 1: thiamine phosphate synthase (EC 2.5.1.3). Genes: thiE (AUR64_03040, A0A0W1RDU5)
  2-[(2R,5Z)-2-carboxy-4-methylthiazol-5(2H)-ylidene]ethyl phosphate + 4-amino-2-methyl-5-(diphosphooxymethyl)pyrimidine + 2 H(+) = thiamine phosphate + CO2 + diphosphate [RHEA:47844]
  4-methyl-5-(2-phosphooxyethyl)-thiazole + 4-amino-2-methyl-5-(diphosphooxymethyl)pyrimidine + H(+) = thiamine phosphate + diphosphate [RHEA:22328]
  2-(2-carboxy-4-methylthiazol-5-yl)ethyl phosphate + 4-amino-2-methyl-5-(diphosphooxymethyl)pyrimidine + 2 H(+) = thiamine phosphate + CO2 + diphosphate [RHEA:47848]

Sub-pathway: thiamine diphosphate from thiamine phosphate
Step 1 of 1: thiamine-phosphate kinase (EC 2.7.4.16). Genes: thiL (AUR64_13960, A0A0W1R6I5)
  thiamine phosphate + ATP = thiamine diphosphate + ADP [RHEA:15913]

Not placed at a step:
Member: tRNA uracil 4-sulfurtransferase (EC 2.8.1.4). Genes: thiI (AUR64_04980, A0A0W1RD00)
  [ThiI sulfur-carrier protein]-S-sulfanyl-L-cysteine + a uridine in tRNA + 2 reduced [2Fe-2S]-[ferredoxin] + ATP + H(+) = [ThiI sulfur-carrier protein]-L-cysteine + a 4-thiouridine in tRNA + 2 oxidized [2Fe-2S]-[ferredoxin] + AMP + diphosphate [RHEA:24176]
  [ThiS sulfur-carrier protein]-C-terminal Gly-Gly-AMP + S-sulfanyl-L-cysteinyl-[cysteine desulfurase] + AH2 = [ThiS sulfur-carrier protein]-C-terminal-Gly-aminoethanethioate + L-cysteinyl-[cysteine desulfurase] + A + AMP + 2 H(+) [RHEA:43340]
Member: sulfide-dependent adenosine diphosphate thiazole synthase (EC 2.4.2.59). Genes: thi4 (AUR64_08225, A0A0W1RB78)
  hydrogen sulfide + glycine + NAD(+) = ADP-5-ethyl-4-methylthiazole-2-carboxylate + nicotinamide + 3 H2O + H(+) [RHEA:55704]

Pathway: thiamine diphosphate biosynthesis (cofactor biosynthesis) in Haloprofundus marisrubri.
